L-methionine biosynthesis via salvage pathway in Segatella maculosa OT 289

Class: Amino-acid biosynthesis. Proteins placed by automatic annotation (unreviewed entries).

Other members. Genes: HMPREF9944_01663 (H1HNB9)
